One subsystem of EMBL GEMs Prosthecomicrobium hirschii 16, a genome-scale metabolic model of Prosthecomicrobium hirschii 16: 3 reactions and 3 genes.
The model file names no subsystems; reactions are grouped by the subsystem or pathway that their identifiers have in BiGG, VMH, KEGG or MetaCyc, so a group may be only a fragment of its pathway.

1. Dihydropyrimidinase (5,6-dihydrouracil), EC 3.5.2.2
   5,6-dihydrouracil + H2O → H+ + N-Carbamoyl-beta-alanine  (cytosol)
   Genes: WP_054358923.1

2. B-ureidopropionase, EC 3.5.1.6
   2 H+ + H2O + N-Carbamoyl-beta-alanine → Beta-Alanine + CO2 + Ammonium  (cytosol)
   Genes: WP_054359018.1

3. Dihydrouracil dehydrogenase (NADP), EC 1.3.1.2
   5,6-dihydrouracil + NADP+ ⇌ H+ + NADPH + Uracil  (cytosol)
   Genes: WP_054358804.1

Genes: WP_054358923.1, WP_054358804.1, WP_054359018.1

Subsystem: Pyrimidine catabolism